One subsystem of EMBL GEMs Tsukamurella paurometabola DSM 20162, a genome-scale metabolic model of Tsukamurella paurometabola DSM 20162: 13 reactions and 10 genes.
The model file names no subsystems; reactions are grouped by the subsystem or pathway that their identifiers have in BiGG, VMH, KEGG or MetaCyc, so a group may be only a fragment of its pathway.

1. Palmitoyl CoA desaturase  n C160CoA   n C161CoA, EC 1.14.19.1
   H+ + NADPH + O2 + Palmitoyl-CoA (n-C16:0CoA) -> 2 H2O + Hexadecenoyl-CoA (n-C16:1CoA) + NADP+  (cytosol)
   Genes: WP_013125758.1

2. Stearoyl CoA desaturase  n C180CoA   n C181CoA, EC 1.14.19.1
   H+ + NADPH + O2 + Stearoyl-CoA (n-C18:0CoA) -> 2 H2O + NADP+ + Octadecenoyl-CoA (n-C18:1CoA)  (cytosol)
   Genes: WP_013128110.1 or WP_083773868.1

3. FAO10
   ATP + 9 CoA + 7 FAD + 8 H2O + 8 NAD+ + Octadecenoate (n-C18:1) -> 9 Acetyl-CoA + AMP + 7 FADH2 + 8 H+ + 8 NADH + Diphosphate  (cytosol)
   Genes: WP_013125934.1 and WP_013128241.1 and WP_013128740.1 and WP_013128741.1

4. FAO11
   ATP + 8 CoA + 6 FAD + 7 H2O + Hexadecenoate (n-C16:1) + 7 NAD+ -> 8 Acetyl-CoA + AMP + 6 FADH2 + 7 H+ + 7 NADH + Diphosphate  (cytosol)
   Genes: WP_013125934.1 and WP_013128241.1 and WP_013128740.1 and WP_013128741.1

5. Fatty acid synthase  n C140, EC 2.3.1.85
   Dodecanoate (n-C12:0) + 3 H+ + Malonyl-CoA + 2 NADPH -> CO2 + CoA + H2O + 2 NADP+ + Tetradecanoate (n-C14:0)  (cytosol)
   Genes: WP_013126824.1

6. Fatty acid oxidation (tetradecanoate)
   ATP + 7 CoA + 6 FAD + 6 H2O + 6 NAD+ + Tetradecanoate (n-C14:0) -> 7 Acetyl-CoA + AMP + 6 FADH2 + 6 H+ + 6 NADH + Diphosphate  (cytosol)
   Genes: WP_013125934.1 and WP_013128241.1 and WP_013128740.1 and WP_013128741.1

7. Malonyl-CoA Decarboxylase cytoplasmic, EC 4.1.1.9
   H+ + Malonyl-CoA -> Acetyl-CoA + CO2  (cytosol)
   Genes: WP_013128865.1

8. PLCD
   H2O + Phosphatidyl 1D myo inositol -> 1,2-Diacyl-sn-glycerol (dihexadecanoyl, n-C16:0) + H+ + 1D-myo-Inositol 1-phosphate  (cytosol)
   Genes: WP_013127079.1

9. PLIPA1E160, EC 3.1.1.32
   H2O + Phosphatidylethanolamine (dihexadecanoyl, n-C16:0) -> 2-Acyl-sn-glycero-3-phosphoethanolamine (n-C16:0) + H+ + Hexadecanoate (n-C16:0)  (cytosol)

10. Fatty acid oxidation (n-C16:0)
   ATP + 8 CoA + 7 FAD + 7 H2O + Hexadecanoate (n-C16:0) + 7 NAD+ -> 8 Acetyl-CoA + AMP + 7 FADH2 + 7 H+ + 7 NADH + Diphosphate  (cytosol)
   Genes: WP_013125934.1 and WP_013128241.1 and WP_013128740.1 and WP_013128741.1

11. PLIPA1E180, EC 3.1.1.32
   H2O + Phosphatidylethanolamine (dioctadecanoyl, n-C18:0) -> 2-Acyl-sn-glycero-3-phosphoethanolamine (n-C18:0) + H+ + Octadecanoate (n-C18:0)  (cytosol)

12. Fatty acid oxidation (octadecanoate)
   ATP + 9 CoA + 8 FAD + 8 H2O + 8 NAD+ + Octadecanoate (n-C18:0) -> 9 Acetyl-CoA + AMP + 8 FADH2 + 8 H+ + 8 NADH + Diphosphate  (cytosol)
   Genes: WP_013125934.1 and WP_013128241.1 and WP_013128740.1 and WP_013128741.1

13. FAS200
   3 H+ + Malonyl-CoA + 2 NADPH + Octadecanoate (n-C18:0) -> CO2 + CoA + H2O + 2 NADP+ + Arachidic acid  (cytosol)

Genes: WP_013125758.1, WP_013128110.1, WP_083773868.1, WP_013125934.1, WP_013128241.1, WP_013128740.1, WP_013128741.1, WP_013126824.1, WP_013128865.1, WP_013127079.1

Subsystem: Fatty Acid Metabolism